Molybdopterin biosynthesis in Chelatococcus asaccharovorans

Class: Cofactor biosynthesis. Proteins placed by automatic annotation (unreviewed entries).

Member: molybdopterin synthase (EC 2.8.1.12). Genes: C7450_109107 (A0A2V3U0S9)
  2 [molybdopterin-synthase sulfur-carrier protein]-C-terminal-Gly-aminoethanethioate + cyclic pyranopterin phosphate + H2O = molybdopterin + 2 [molybdopterin-synthase sulfur-carrier protein]-C-terminal Gly-Gly + 2 H(+) [RHEA:26333]
Member: molybdopterin molybdotransferase (EC 2.10.1.1). Genes: C7450_103333 (A0A2V3UBF5)
  adenylyl-molybdopterin + molybdate = Mo-molybdopterin + AMP + H(+) [RHEA:35047]
Member: GTP 3',8-cyclase (EC 4.1.99.22). Genes: moaA (C7450_11753, A0A2V3TUT1)
  GTP + AH2 + S-adenosyl-L-methionine = (8S)-3',8-cyclo-7,8-dihydroguanosine 5'-triphosphate + 5'-deoxyadenosine + L-methionine + A + H(+) [RHEA:49576]
Member: cyclic pyranopterin monophosphate synthase (EC 4.6.1.17). Genes: moaC (C7450_103334, A0A2V3UE77)
  (8S)-3',8-cyclo-7,8-dihydroguanosine 5'-triphosphate = cyclic pyranopterin phosphate + diphosphate [RHEA:49580]
Other members. Genes: C7450_114105 (A0A2V3TX90)
